# Biotin metabolism - Candidatus Thiodictyon syntrophicum
KEGG pathway tsy00780
Organism: Candidatus Thiodictyon syntrophicum (Prokaryotes > Bacteria > other Gammaproteobacteria > Thiodictyon)
Derived from the reference map by orthology, which does not show that the pathway is active here.
Only part of this genome's gene assignments is listed here.
Class: Metabolism > Metabolism of cofactors and vitamins

Biotin (vitamin H or vitamin B7) is the essential cofactor of biotin-dependent carboxylases, such as pyruvate carboxylase and acetyl-CoA carboxylase. Mammals cannot synthesize biotin, while in bacteria, fungi, and plants it is synthesized from pimelate thioester through different pathways. In E. coli and many organisms, pimelate thioester is derived from malonyl-ACP. The pathway starts with the methylation to malonyl-ACP methyl ester, followed by the fatty acid chain elongation cycle to form pimeloyl-ACP methyl ester, which is then demethylated to form pimeloyl-ACP. Pimeloyl-ACP is converted to biotin through the final four steps in the biotin bicyclic ring assembly, which are conserved among biotin-producing organisms. In B. subtilis, biotin is derived from pimeloyl-ACP formed by oxidative cleavage of long-chain acyl-ACPs. Some bacteria synthesize biotin from pimeloyl-CoA derived from pimelate. Biotin is covalently attached to biotin-dependent carboxylase by biotin protein ligase, also known as holocarboxylase synthase in mammals, to form an active holocarboxylase. After degradation of the biotinylated carboxylase into biocytin, it is further degraded by biotinidase to release free biotin, which is recycled in holocarboxylase synthesis. Biotin is catabolized by beta-oxidation of the valeric acid side chain or oxidation of sulfur in the heterocyclic ring.

Pimeloyl-ACP biosynthesis, BioC-BioH pathway, malonyl-ACP => pimeloyl-ACP (module M00572, complete in this genome):
Step 1: Malonyl-[acyl-carrier protein] => Malonyl-[acp] methyl ester. S-Adenosyl-L-methionine + Malonyl-[acyl-carrier protein] <=> S-Adenosyl-L-homocysteine + Malonyl-[acp] methyl ester (R09543, EC 2.1.1.197). Catalysed by malonyl-CoA O-methyltransferase: THSYN_11510.
Step 2: Malonyl-[acp] methyl ester => 3-Ketoglutaryl-[acp] methyl ester. Malonyl-[acp] methyl ester + Malonyl-[acyl-carrier protein] <=> 3-Ketoglutaryl-[acp] methyl ester + CO2 + Acyl-carrier protein (R10115, EC 2.3.1.179, 2.3.1.41). Catalysed by 3-oxoacyl-[acyl-carrier-protein] synthase I: THSYN_02985; 3-oxoacyl-[acyl-carrier-protein] synthase II: THSYN_16075.
Step 3: 3-Ketoglutaryl-[acp] methyl ester => 3-Hydroxyglutaryl-[acp] methyl ester. 3-Ketoglutaryl-[acp] methyl ester + NADPH + H+ <=> 3-Hydroxyglutaryl-[acp] methyl ester + NADP+ (R10116, EC 1.1.1.100). Catalysed by 3-oxoacyl-[acyl-carrier protein] reductase: THSYN_12480, fabG (THSYN_16085), THSYN_19515.
Step 4: 3-Hydroxyglutaryl-[acp] methyl ester => Enoylglutaryl-[acp] methyl ester. 3-Hydroxyglutaryl-[acp] methyl ester <=> Enoylglutaryl-[acp] methyl ester + H2O (R10117, EC 4.2.1.59). Catalysed by 3-hydroxyacyl-[acyl-carrier-protein] dehydratase: THSYN_02995, THSYN_21835.
Step 5: Enoylglutaryl-[acp] methyl ester => Glutaryl-[acp] methyl ester. Enoylglutaryl-[acp] methyl ester + NADPH + H+ <=> Glutaryl-[acp] methyl ester + NADP+ (R10118, EC 1.3.1.10). Catalysed by enoyl-[acyl-carrier protein] reductase I: THSYN_06285, THSYN_13045, THSYN_30770.
Step 6: Glutaryl-[acp] methyl ester => 3-Ketopimeloyl-[acp] methyl ester. Glutaryl-[acp] methyl ester + Malonyl-[acyl-carrier protein] <=> 3-Ketopimeloyl-[acp] methyl ester + CO2 + Acyl-carrier protein (R10119, EC 2.3.1.179, 2.3.1.41). Catalysed by 3-oxoacyl-[acyl-carrier-protein] synthase I: THSYN_02985; 3-oxoacyl-[acyl-carrier-protein] synthase II: THSYN_16075.
Step 7: 3-Ketopimeloyl-[acp] methyl ester => 3-Hydroxypimeloyl-[acp] methyl ester. 3-Ketopimeloyl-[acp] methyl ester + NADPH + H+ <=> 3-Hydroxypimeloyl-[acp] methyl ester + NADP+ (R10120, EC 1.1.1.100). Catalysed by 3-oxoacyl-[acyl-carrier protein] reductase: THSYN_12480, fabG, THSYN_19515.
Step 8: 3-Hydroxypimeloyl-[acp] methyl ester => Enoylpimeloyl-[acp] methyl ester. 3-Hydroxypimeloyl-[acp] methyl ester <=> Enoylpimeloyl-[acp] methyl ester + H2O (R10121, EC 4.2.1.59). Catalysed by 3-hydroxyacyl-[acyl-carrier-protein] dehydratase: THSYN_02995, THSYN_21835.
Step 9: Enoylpimeloyl-[acp] methyl ester => Pimeloyl-[acyl-carrier protein] methyl ester. Enoylpimeloyl-[acp] methyl ester + NADPH + H+ <=> Pimeloyl-[acyl-carrier protein] methyl ester + NADP+ (R10122, EC 1.3.1.10). Catalysed by enoyl-[acyl-carrier protein] reductase I: THSYN_06285, THSYN_13045, THSYN_30770.
Step 10: Pimeloyl-[acyl-carrier protein] methyl ester => Pimeloyl-[acyl-carrier protein]. Pimeloyl-[acyl-carrier protein] methyl ester + H2O <=> Pimeloyl-[acyl-carrier protein] + Methanol (R09725, EC 3.1.1.85). Catalysed by pimeloyl-[acyl-carrier protein] methyl ester esterase: THSYN_11515.

Biotin biosynthesis, pimeloyl-ACP/CoA => biotin (module M00123, complete in this genome):
Step 1: Pimeloyl-[acyl-carrier protein] => 8-Amino-7-oxononanoate. Pimeloyl-[acyl-carrier protein] + L-Alanine <=> 8-Amino-7-oxononanoate + Acyl-carrier protein + CO2 (R10124, EC 2.3.1.47). Catalysed by 8-amino-7-oxononanoate synthase: THSYN_11520.
Step 2: New starting compound: Pimeloyl-CoA => 8-Amino-7-oxononanoate. Pimeloyl-CoA + L-Alanine <=> 8-Amino-7-oxononanoate + CoA + CO2 (R03210, EC 2.3.1.47). Catalysed by 8-amino-7-oxononanoate synthase: THSYN_11520.
Step 3: 8-Amino-7-oxononanoate => 7,8-Diaminononanoate. S-Adenosyl-L-methionine + 8-Amino-7-oxononanoate <=> S-Adenosyl-4-methylthio-2-oxobutanoate + 7,8-Diaminononanoate (R03231, EC 2.6.1.62). Catalysed by adenosylmethionine---8-amino-7-oxononanoate aminotransferase: THSYN_13155.
Step 4: 7,8-Diaminononanoate => Dethiobiotin. ATP + 7,8-Diaminononanoate + CO2 <=> ADP + Orthophosphate + Dethiobiotin (R03182, EC 6.3.3.3). Catalysed by dethiobiotin synthetase: THSYN_11505.
Step 5: Dethiobiotin => Biotin. Dethiobiotin + Sulfur donor + 2 S-Adenosyl-L-methionine + 2 e- + 2 H+ <=> Biotin + 2 L-Methionine + 2 5'-Deoxyadenosine (R01078, EC 2.8.1.6). Catalysed by biotin synthase: THSYN_11525.

Further reactions:
* 8-Amino-7-(carboxyamino)nonanoate => Dethiobiotin. 8-Amino-7-(carboxyamino)nonanoate + ATP <=> Dethiobiotin + ADP + Orthophosphate (R12934, EC 6.3.3.3). Catalysed by dethiobiotin synthetase: THSYN_11505.
* Biotin => Biotinyl-5'-AMP. ATP + Biotin <=> Diphosphate + Biotinyl-5'-AMP (R01074, EC 6.3.4.15). Catalysed by BirA family transcriptional regulator, biotin operon repressor / biotin---[acetyl-CoA-carboxylase] ligase: THSYN_07615.
* Biotinyl-5'-AMP => Holo-[carboxylase]. Biotinyl-5'-AMP + Apo-[carboxylase] <=> AMP + Holo-[carboxylase] (R05145, EC 6.3.4.15). Catalysed by BirA family transcriptional regulator, biotin operon repressor / biotin---[acetyl-CoA-carboxylase] ligase: THSYN_07615.

Modules complete in this genome:
* Biotin biosynthesis, pimeloyl-ACP/CoA => biotin (M00123)
* Pimeloyl-ACP biosynthesis, BioC-BioH pathway, malonyl-ACP => pimeloyl-ACP (M00572)
